ZBTB12
Organism: Homo sapiens
Modification: phosphorylation
Evidence: text mining, prediction, high-throughput screens or automatic expansion of pathway diagrams; not curated as such by hand; the effect may be indirect
Protein name: Zinc finger and BTB domain-containing protein 12

Proteins and sites reported downstream:
1. IRF3: Ser386 [Sparser; PMID 26646986]